L-tryptophan biosynthesis in Pseudarthrobacter psychrotolerans

Class: Amino-acid biosynthesis. Proteins placed by automatic annotation (unreviewed entries).

Sub-pathway: L-tryptophan from chorismate
Step 1 of 5: anthranilate synthase (EC 4.1.3.27). Genes: trpE (GU243_02900, A0A6P1NJB3)
  chorismate + L-glutamine = anthranilate + pyruvate + L-glutamate + H(+) [RHEA:21732]
Step 2 of 5: anthranilate phosphoribosyltransferase (EC 2.4.2.18). Genes: trpD (GU243_04795, A0A6P1NL06)
  N-(5-phospho-beta-D-ribosyl)anthranilate + diphosphate = 5-phospho-alpha-D-ribose 1-diphosphate + anthranilate [RHEA:11768]
Step 3 of 5: phosphoribosylanthranilate isomerase (EC 5.3.1.24). Genes: trpF (GU243_14290, A0A6P1NNP2)
  N-(5-phospho-beta-D-ribosyl)anthranilate = 1-(2-carboxyphenylamino)-1-deoxy-D-ribulose 5-phosphate [RHEA:21540]
Step 4 of 5: indole-3-glycerol-phosphate synthase (EC 4.1.1.48). Genes: trpC (GU243_02915, A0A6P1NKA4)
  1-(2-carboxyphenylamino)-1-deoxy-D-ribulose 5-phosphate + H(+) = (1S,2R)-1-C-(indol-3-yl)glycerol 3-phosphate + CO2 + H2O [RHEA:23476]
Step 5 of 5: tryptophan synthase (EC 4.2.1.20). Genes: trpA (GU243_02925, A0A6P1NMW5), trpB (GU243_02920, A0A6P1NQ35)
  (1S,2R)-1-C-(indol-3-yl)glycerol 3-phosphate + L-serine = D-glyceraldehyde 3-phosphate + L-tryptophan + H2O [RHEA:10532]
